MERGEMODELS (hanpo-GEM): Carbon metabolism
Organism: Ogataea polymorpha
90 reactions and 87 genes.

1. acetyl-CoA synthetase, EC 6.2.1.1
   acetate + ATP + CoA -> acetyl-CoA + AMP + diphosphate  (cytoplasm)
   Genes: Hanpo2_15301 or Hanpo2_15387 or Hanpo2_15301 or Hanpo2_15387
   Note: Included by getModelFromHomology

2. acetyl-CoA C-acetyltransferase, EC 2.3.1.9
   2 acetyl-CoA <-> acetoacetyl-CoA + CoA  (cytoplasm)
   Genes: Hanpo2_16634
   Note: Included by getModelFromHomology

3. malate synthase, EC 2.3.3.9
   acetyl-CoA + glyoxylate + H2O -> (S)-malate + CoA + H+  (cytoplasm)
   Genes: Hanpo2_98584 or Hanpo2_98584
   Note: Included by getModelFromHomology

4. fumarase, cytoplasmic, EC 4.2.1.2
   fumarate + H2O <-> (S)-malate  (cytoplasm)
   Genes: Hanpo2_16971
   Note: Included by getModelFromHomology

5. malate dehydrogenase, cytoplasmic, EC 1.1.1.37
   (S)-malate + NAD <-> H+ + NADH + oxaloacetate  (cytoplasm)
   Genes: Hanpo2_16957 or Hanpo2_83598
   Note: Included by getModelFromHomology

6. aspartate transaminase, EC 2.6.1.1
   2-oxoglutarate + L-aspartate <-> L-glutamate + oxaloacetate  (cytoplasm)
   Genes: Hanpo2_15884 or Hanpo2_96725
   Note: Included by getModelFromHomology

7. phosphoserine transaminase, EC 2.6.1.52
   3-phospho-hydroxypyruvate + L-glutamate -> 2-oxoglutarate + 3-phospho-serine  (cytoplasm)
   Genes: Hanpo2_87507
   Note: Included by getModelFromHomology

8. isocitrate dehydrogenase (NADP), EC 1.1.1.42
   isocitrate + NADP(+) <-> 2-oxoglutarate + CO2 + NADPH  (cytoplasm)
   Genes: Hanpo2_16487 or Hanpo2_75230
   Note: Included by getModelFromHomology

9. L-erythro-4-hydroxyglutamate:2-oxoglutarate aminotransferase, EC 2.6.1.1
   2-oxoglutarate + erythro-4-hydroxy-L-glutamic acid -> 4-hydroxy-2-oxoglutarate + L-glutamate  (cytoplasm)
   Genes: Hanpo2_15884 or Hanpo2_96725
   Note: Included by getModelFromHomology

10. phosphoserine phosphatase (L-serine), EC 3.1.3.3
   3-phospho-serine + H2O -> L-serine + phosphate  (cytoplasm)
   Genes: Hanpo2_15453
   Note: Included by getModelFromHomology

11. glycine hydroxymethyltransferase, EC 2.1.2.1
   L-serine + THF <-> 5,10-methylenetetrahydrofolate + H2O + L-glycine  (cytoplasm)
   Genes: Hanpo2_16103 or Hanpo2_24994
   Note: Included by getModelFromHomology

12. 5,10-methylenetetrahydrofolate reductase (NADPH), EC 1.5.1.20
   5,10-methylenetetrahydrofolate + 2 H+ + NADPH -> 5-methyltetrahydrofolate + NADP(+)  (cytoplasm)
   Genes: Hanpo2_17575 or Hanpo2_91824 or Hanpo2_17575 or Hanpo2_91824
   Note: Included by getModelFromHomology

13. glucose 6-phosphate dehydrogenase, EC 1.1.1.49
   D-glucose 6-phosphate + NADP(+) -> 6-O-phosphono-D-glucono-1,5-lactone + H+ + NADPH  (cytoplasm)
   Genes: Hanpo2_16324
   Note: Included by getModelFromHomology

14. 6-phosphogluconolactonase, EC 3.1.1.31
   6-O-phosphono-D-glucono-1,5-lactone + H2O -> 6-phospho-D-gluconate + H+  (cytoplasm)
   Genes: Hanpo2_91784 or Hanpo2_75091 or Hanpo2_91784
   Note: Included by getModelFromHomology

15. phosphogluconate dehydrogenase, EC 1.1.1.44
   6-phospho-D-gluconate + NADP(+) -> CO2 + D-ribulose 5-phosphate + NADPH  (cytoplasm)
   Genes: Hanpo2_17455 or Hanpo2_17455
   Note: Included by getModelFromHomology

16. ribose-5-phosphate isomerase, EC 5.3.1.6
   D-ribulose 5-phosphate <-> ribose-5-phosphate  (cytoplasm)
   Genes: Hanpo2_15401 or Hanpo2_6412
   Note: Included by getModelFromHomology

17. phosphoribosylpyrophosphate synthetase, EC 2.7.6.1
   ATP + ribose-5-phosphate -> AMP + H+ + PRPP  (cytoplasm)
   Genes: Hanpo2_101532 or Hanpo2_81312 or Hanpo2_82340 or (Hanpo2_91557 and Hanpo2_101532) or Hanpo2_81312 or Hanpo2_82340 or Hanpo2_91557 or Hanpo2_101532 or Hanpo2_81312 or Hanpo2_82340 or (Hanpo2_91557 and Hanpo2_101532) or Hanpo2_81312 or Hanpo2_82340 or Hanpo2_91557 or Hanpo2_101532 or Hanpo2_81312 or Hanpo2_82340 or (Hanpo2_91557 and Hanpo2_101532) or Hanpo2_81312 or Hanpo2_82340 or Hanpo2_91557 or Hanpo2_101532 or Hanpo2_81312 or Hanpo2_82340 or (Hanpo2_91557 and Hanpo2_101532) or Hanpo2_91557 or Hanpo2_101532 or Hanpo2_81312 or Hanpo2_82340 or (Hanpo2_91557 and Hanpo2_101532) or Hanpo2_91557
   Note: Included by getModelFromHomology

18. transketolase 1, EC 2.2.1.1
   D-xylulose 5-phosphate + ribose-5-phosphate <-> glyceraldehyde 3-phosphate + sedoheptulose 7-phosphate  (cytoplasm)
   Genes: Hanpo2_103232 or Hanpo2_16032 or Hanpo2_95557 or Hanpo2_103232 or Hanpo2_16032 or Hanpo2_95557
   Note: Included by getModelFromHomology

19. fructose-bisphosphate aldolase, EC 4.1.2.13
   D-fructose 1,6-bisphosphate <-> dihydroxyacetone phosphate + glyceraldehyde 3-phosphate  (cytoplasm)
   Genes: Hanpo2_100096
   Note: Included by getModelFromHomology

20. D-fructose 1-phosphate D-glyceraldehyde-3-phosphate-lyase, EC 4.1.2.13
   D-fructose 1-phosphate <-> D-glyceraldehyde + dihydroxyacetone phosphate  (cytoplasm)
   Genes: Hanpo2_100096
   Note: Included by getModelFromHomology

21. sedoheptulose 1,7-bisphosphate D-glyceraldehyde-3-phosphate-lyase, EC 4.1.2.13
   sedoheptulose 1,7-bisphosphate <-> D-erythrose 4-phosphate + dihydroxyacetone phosphate  (cytoplasm)
   Genes: Hanpo2_100096
   Note: Included by getModelFromHomology

22. transaldolase, EC 2.2.1.2
   glyceraldehyde 3-phosphate + sedoheptulose 7-phosphate <-> D-erythrose 4-phosphate + D-fructose 6-phosphate  (cytoplasm)
   Genes: Hanpo2_17502 or Hanpo2_17504 or Hanpo2_17502 or Hanpo2_17504
   Note: Included by getModelFromHomology

23. transketolase 2, EC 2.2.1.1
   D-erythrose 4-phosphate + D-xylulose 5-phosphate <-> D-fructose 6-phosphate + glyceraldehyde 3-phosphate  (cytoplasm)
   Genes: Hanpo2_103232 or Hanpo2_16032 or Hanpo2_95557 or Hanpo2_103232 or Hanpo2_16032 or Hanpo2_95557
   Note: Included by getModelFromHomology

24. glucose-6-phosphate isomerase, EC 5.3.1.9
   D-glucose 6-phosphate <-> D-fructose 6-phosphate  (cytoplasm)
   Genes: Hanpo2_15567
   Note: Included by getModelFromHomology

25. phosphofructokinase, EC 2.7.1.11
   ATP + D-fructose 6-phosphate -> ADP + D-fructose 1,6-bisphosphate + H+  (cytoplasm)
   Genes: Hanpo2_15722 or Hanpo2_16992 or Hanpo2_15722 or (Hanpo2_16992 and Hanpo2_15722) or Hanpo2_16992
   Note: Included by getModelFromHomology

26. fructose-bisphosphatase, EC 3.1.3.11
   D-fructose 1,6-bisphosphate + H2O -> D-fructose 6-phosphate + phosphate  (cytoplasm)
   Genes: Hanpo2_16585
   Note: Included by getModelFromHomology

27. glyceraldehyde-3-phosphate dehydrogenase, EC 1.2.1.12
   glyceraldehyde 3-phosphate + NAD + phosphate <-> 1,3-bisphospho-D-glycerate + H+ + NADH  (cytoplasm)
   Genes: Hanpo2_89929 or Hanpo2_89929 or Hanpo2_89929
   Note: Included by getModelFromHomology

28. diphosphoglyceromutase, EC 5.4.2.11
   1,3-bisphospho-D-glycerate <-> 2,3-bisphospho-D-glyceric acid + H+  (cytoplasm)
   Genes: Hanpo2_11645 or Hanpo2_82924
   Note: Included by getModelFromHomology

29. phosphoglycerate kinase, EC 2.7.2.3
   1,3-bisphospho-D-glycerate + ADP <-> 3-phosphonato-D-glycerate(3-) + ATP  (cytoplasm)
   Genes: Hanpo2_102344
   Note: Included by getModelFromHomology

30. phosphoglycerate dehydrogenase, EC 1.1.1.399, 1.1.1.95
   3-phosphonato-D-glycerate(3-) + NAD -> 3-phospho-hydroxypyruvate + H+ + NADH  (cytoplasm)
   Genes: Hanpo2_17060 or Hanpo2_17060
   Note: Included by getModelFromHomology

31. phosphoglycerate mutase, EC 5.4.2.11
   3-phosphonato-D-glycerate(3-) <-> 2-phospho-D-glyceric acid  (cytoplasm)
   Genes: Hanpo2_15189 or Hanpo2_11645 or Hanpo2_82924
   Note: Included by getModelFromHomology

32. enolase, EC 4.2.1.11
   2-phospho-D-glyceric acid <-> H2O + phosphoenolpyruvate  (cytoplasm)
   Genes: Hanpo2_25347 or Hanpo2_25347 or Hanpo2_25347 or Hanpo2_25347 or Hanpo2_25347
   Note: Included by getModelFromHomology

33. pyruvate kinase, EC 2.7.1.40
   ADP + H+ + phosphoenolpyruvate -> ATP + pyruvate  (cytoplasm)
   Genes: Hanpo2_15725 or Hanpo2_15725
   Note: Included by getModelFromHomology

34. pyruvate carboxylase, EC 6.4.1.1
   ATP + bicarbonate + pyruvate -> ADP + H+ + oxaloacetate + phosphate  (cytoplasm)
   Genes: Hanpo2_87688 or Hanpo2_93142 or Hanpo2_98553 or Hanpo2_87688 or Hanpo2_93142 or Hanpo2_98553
   Note: Included by getModelFromHomology

35. phosphoenolpyruvate carboxykinase, EC 4.1.1.49
   ATP + oxaloacetate -> ADP + CO2 + phosphoenolpyruvate  (cytoplasm)
   Genes: Hanpo2_9224
   Note: Included by getModelFromHomology

36. triose-phosphate isomerase, EC 5.3.1.1
   dihydroxyacetone phosphate <-> glyceraldehyde 3-phosphate  (cytoplasm)
   Genes: Hanpo2_44849
   Note: Included by getModelFromHomology

37. phosphofructokinase (s7p), EC 2.7.1.11
   ATP + sedoheptulose 7-phosphate -> ADP + H+ + sedoheptulose 1,7-bisphosphate  (cytoplasm)
   Genes: Hanpo2_15722 or Hanpo2_16992 or Hanpo2_15722 or (Hanpo2_16992 and Hanpo2_15722) or Hanpo2_16992
   Note: Included by getModelFromHomology

38. sedoheptulose bisphosphatase, EC 3.1.3.37
   sedoheptulose 1,7-bisphosphate -> phosphate + sedoheptulose 7-phosphate  (cytoplasm)
   Genes: Hanpo2_98346
   Note: Included by getModelFromHomology

39. ribulose 5-phosphate 3-epimerase, EC 5.1.3.1
   D-ribulose 5-phosphate <-> D-xylulose 5-phosphate  (cytoplasm)
   Genes: Hanpo2_48948
   Note: Included by getModelFromHomology

40. acetyl-CoA synthetase, EC 6.2.1.1
   acetate + ATP + CoA -> acetyl-CoA + AMP + diphosphate  (mitochondrion)
   Genes: Hanpo2_15301 or Hanpo2_15387
   Note: Included by getModelFromHomology

41. acetyl-CoA C-acetyltransferase, EC 2.3.1.9
   2 acetyl-CoA <-> acetoacetyl-CoA + CoA  (mitochondrion)
   Genes: Hanpo2_16634
   Note: Included by getModelFromHomology

42. citrate synthase, EC 2.3.3.1
   acetyl-CoA + H2O + oxaloacetate -> citrate + CoA + H+  (mitochondrion)
   Genes: Hanpo2_16058 or Hanpo2_16058
   Note: Included by getModelFromHomology

43. citrate to cis-aconitate(3-), EC 4.2.1.3
   citrate <-> cis-aconitate + H2O  (mitochondrion)
   Genes: Hanpo2_17490 or Hanpo2_86856
   Note: Included by getModelFromHomology

44. cis-aconitate(3-) to isocitrate, EC 4.2.1.3
   cis-aconitate + H2O <-> isocitrate  (mitochondrion)
   Genes: Hanpo2_17490 or Hanpo2_86856
   Note: Included by getModelFromHomology

45. isocitrate dehydrogenase (NAD+), EC 1.1.1.41
   isocitrate + NAD -> 2-oxoglutarate + CO2 + NADH  (mitochondrion)
   Genes: Hanpo2_48849 or (Hanpo2_92893 and Hanpo2_48849) or Hanpo2_92893 or Hanpo2_95351
   Note: Included by getModelFromHomology

46. L-alanine transaminase, EC 2.6.1.2
   2-oxoglutarate + L-alanine <-> L-glutamate + pyruvate  (mitochondrion)
   Genes: Hanpo2_13274
   Note: Included by getModelFromHomology

47. aspartate transaminase, EC 2.6.1.1
   L-glutamate + oxaloacetate -> 2-oxoglutarate + L-aspartate  (mitochondrion)
   Genes: Hanpo2_15884 or Hanpo2_96725
   Note: Included by getModelFromHomology

48. L-erythro-4-hydroxyglutamate:2-oxoglutarate aminotransferase, EC 2.6.1.1
   2-oxoglutarate + erythro-4-hydroxy-L-glutamic acid -> 4-hydroxy-2-oxoglutarate + L-glutamate  (mitochondrion)
   Genes: Hanpo2_15884 or Hanpo2_96725
   Note: Included by getModelFromHomology

49. oxoglutarate dehydrogenase (lipoamide), EC 1.2.4.2, 1.8.1.4, 2.3.1.61
   2-oxoglutarate + H+ + lipoamide -> CO2 + S(8)-succinyldihydrolipoamide  (mitochondrion)
   Genes: Hanpo2_17478 and Hanpo2_91309 and Hanpo2_17421
   Note: Included by getModelFromHomology

50. oxoglutarate dehydrogenase (dihydrolipoamide S-succinyltransferase), EC 1.2.4.2, 1.8.1.4, 2.3.1.61
   CoA + S(8)-succinyldihydrolipoamide -> dihydrolipoamide + succinyl-CoA  (mitochondrion)
   Genes: Hanpo2_17478 and Hanpo2_91309 and Hanpo2_17421
   Note: Included by getModelFromHomology

51. glycine-cleavage complex (lipoamide), EC 1.2.4.2, 1.4.4.2, 1.8.1.4, 2.1.2.10, 2.3.1.61
   dihydrolipoamide + NAD -> H+ + lipoamide + NADH  (mitochondrion)
   Genes: Hanpo2_17478 and Hanpo2_91309 and Hanpo2_17421
   Note: Included by getModelFromHomology

52. succinate-CoA ligase (ADP-forming), EC 6.2.1.5
   ADP + phosphate + succinyl-CoA -> ATP + CoA + succinate  (mitochondrion)
   Genes: Hanpo2_17475 and Hanpo2_52668
   Note: Included by getModelFromHomology

53. succinate dehydrogenase (ubiquinone-6), EC 1.3.5.1
   succinate + ubiquinone-6 <-> fumarate + ubiquinol-6  (mitochondrion)
   Genes: Hanpo2_102895 or (Hanpo2_7791 and Hanpo2_15471 and Hanpo2_15785 and Hanpo2_99253) or Hanpo2_102895 or (Hanpo2_7791 and Hanpo2_15785 and Hanpo2_15471 and Hanpo2_99253) or Hanpo2_102895 or (Hanpo2_7791 and Hanpo2_15471 and Hanpo2_15785 and Hanpo2_99253)
   Note: Included by getModelFromHomology

54. fumarase, EC 4.2.1.2
   fumarate + H2O <-> (S)-malate  (mitochondrion)
   Genes: Hanpo2_16971
   Note: Included by getModelFromHomology

55. malate dehydrogenase, EC 1.1.1.37
   (S)-malate + NAD <-> H+ + NADH + oxaloacetate  (mitochondrion)
   Genes: Hanpo2_16957 or Hanpo2_83598
   Note: Included by getModelFromHomology

56. 2-methylcitrate synthase, EC 2.3.3.1
   H2O + oxaloacetate + propionyl-CoA -> 2-methylcitrate + CoA + H+  (mitochondrion)
   Genes: Hanpo2_16058
   Note: Included by getModelFromHomology

57. malic enzyme (NAD), EC 1.1.1.38
   (S)-malate + NAD -> CO2 + NADH + pyruvate  (mitochondrion)
   Genes: Hanpo2_16261
   Note: Included by getModelFromHomology

58. pyruvate dehydrogenase, EC 1.2.4.1, 1.8.1.4, 2.3.1.12
   CoA + NAD + pyruvate -> acetyl-CoA + CO2 + NADH  (mitochondrion)
   Genes: (Hanpo2_15670 and Hanpo2_16822 and Hanpo2_91309 and Hanpo2_16409 and Hanpo2_15951) or Hanpo2_17478
   Note: Included by getModelFromHomology

59. malic enzyme (NADP), EC 1.1.1.38
   (S)-malate + NADP(+) -> CO2 + NADPH + pyruvate  (mitochondrion)
   Genes: Hanpo2_16261
   Note: Included by getModelFromHomology

60. isocitrate dehydrogenase, EC 1.1.1.42
   isocitrate + NADP(+) -> 2-oxoglutarate + CO2 + NADPH  (mitochondrion)
   Genes: Hanpo2_16487 or Hanpo2_75230
   Note: Included by getModelFromHomology

61. acetyl-CoA synthetase nuclear, EC 6.2.1.1
   acetate + ATP + CoA -> acetyl-CoA + AMP + diphosphate  (nucleus)
   Genes: Hanpo2_15301 or Hanpo2_15387
   Note: Included by getModelFromHomology

62. aldehyde dehydrogenase (2-methylbutanol, NAD), EC 1.1.1.-, 1.1.1.1, 1.1.1.284
   2-methylbutanal + H+ + NADH -> 2-methylbutanol + NAD  (cytoplasm)
   Genes: Hanpo2_15412 or Hanpo2_82460 or Hanpo2_97210 or Hanpo2_15412 or Hanpo2_82460
   Note: Included by getModelFromHomology

63. aldehyde dehydrogenase (2-phenylethanol, NAD), EC 1.1.1.-, 1.1.1.1, 1.1.1.284
   H+ + NADH + phenylacetaldehyde -> 2-phenylethanol + NAD  (cytoplasm)
   Genes: Hanpo2_15412 or Hanpo2_82460 or Hanpo2_97210 or Hanpo2_15412 or Hanpo2_82460
   Note: Included by getModelFromHomology

64. aldehyde dehydrogenase (isoamyl alcohol, NAD), EC 1.1.1.-, 1.1.1.1, 1.1.1.284
   3-methylbutanal + H+ + NADH -> isoamylol + NAD  (cytoplasm)
   Genes: Hanpo2_15412 or Hanpo2_82460 or Hanpo2_97210 or Hanpo2_15412 or Hanpo2_82460
   Note: Included by getModelFromHomology

65. aldehyde dehydrogenase (isobutyl alcohol, NAD), EC 1.1.1.-, 1.1.1.1, 1.1.1.284
   H+ + isobutyraldehyde + NADH -> isobutanol + NAD  (cytoplasm)
   Genes: Hanpo2_15412 or Hanpo2_82460 or Hanpo2_97210 or Hanpo2_15412 or Hanpo2_82460
   Note: Included by getModelFromHomology

66. aldehyde dehydrogenase (tryptophol, NAD), EC 1.1.1.-, 1.1.1.1, 1.1.1.284
   H+ + indol-3-ylacetaldehyde + NADH -> NAD + tryptophol  (cytoplasm)
   Genes: Hanpo2_15412 or Hanpo2_82460 or Hanpo2_97210 or Hanpo2_15412 or Hanpo2_82460
   Note: Included by getModelFromHomology

67. catalase, EC 1.11.1.6
   2 hydrogen peroxide -> 2 H2O + oxygen  (cytoplasm)
   Genes: Hanpo2_95533
   Note: Included by getModelFromHomology

68. catalase, EC 1.11.1.6
   2 hydrogen peroxide -> 2 H2O + oxygen  (peroxisome)
   Genes: Hanpo2_95533
   Note: Included by getModelFromHomology

69. citrate to cis-aconitate(3-), cytoplasmic, EC 4.2.1.3
   citrate <-> cis-aconitate + H2O  (cytoplasm)
   Genes: Hanpo2_17490 or Hanpo2_86856
   Note: Included by getModelFromHomology

70. cis-aconitate(3-) to isocitrate, EC 4.2.1.3
   cis-aconitate + H2O <-> isocitrate  (cytoplasm)
   Genes: Hanpo2_17490 or Hanpo2_86856
   Note: Included by getModelFromHomology

71. isocitrate lyase, EC 4.1.3.1, 4.1.3.30
   isocitrate -> glyoxylate + succinate  (cytoplasm)
   Genes: Hanpo2_17519
   Note: Included by getModelFromHomology

72. alanine glyoxylate aminotransferase, EC 2.6.1.44
   glyoxylate + L-alanine -> L-glycine + pyruvate  (cytoplasm)
   Genes: Hanpo2_99179
   Note: Included by getModelFromHomology

73. dihydroxyacetone kinase, EC 2.7.1.28, 2.7.1.29
   ATP + glycerone -> ADP + dihydroxyacetone phosphate + H+  (cytoplasm)
   Genes: Hanpo2_100799 or Hanpo2_100799 or Hanpo2_50813
   Note: Included by getModelFromHomology

74. glycine hydroxymethyltransferase, EC 2.1.2.1
   L-serine + THF <-> 5,10-methylenetetrahydrofolate + H2O + L-glycine  (mitochondrion)
   Genes: Hanpo2_16103 or Hanpo2_24994
   Note: Included by getModelFromHomology

75. hexokinase (D-fructose:ATP), EC 2.7.1.1
   ATP + D-fructose -> ADP + D-fructose 6-phosphate + H+  (cytoplasm)
   Genes: Hanpo2_51058 or Hanpo2_99403 or Hanpo2_51058 or Hanpo2_99403
   Note: Included by getModelFromHomology

76. hexokinase (D-glucose:ATP), EC 2.7.1.1, 2.7.1.2
   ATP + D-glucose -> ADP + D-glucose 6-phosphate + H+  (cytoplasm)
   Genes: Hanpo2_51058 or Hanpo2_99403 or Hanpo2_51058 or Hanpo2_99403 or Hanpo2_51058 or Hanpo2_99403
   Note: Included by getModelFromHomology

77. hexokinase (D-mannose:ATP), EC 2.7.1.1
   ATP + D-mannose -> ADP + D-mannose 6-phosphate + H+  (cytoplasm)
   Genes: Hanpo2_51058 or Hanpo2_99403 or Hanpo2_51058 or Hanpo2_99403
   Note: Included by getModelFromHomology

78. isocitrate dehydrogenase (NADP+), peroxisomal, EC 1.1.1.42
   isocitrate + NADP(+) -> 2-oxoglutarate + CO2 + NADPH  (peroxisome)
   Genes: Hanpo2_16487 or Hanpo2_75230
   Note: Included by getModelFromHomology

79. aspartate transaminase, EC 2.6.1.1
   2-oxoglutarate + L-aspartate <-> L-glutamate + oxaloacetate  (peroxisome)
   Genes: Hanpo2_15884 or Hanpo2_96725
   Note: Included by getModelFromHomology

80. tyrosine transaminase, EC 2.6.1.1
   3-(4-hydroxyphenyl)pyruvate + L-glutamate -> 2-oxoglutarate + L-tyrosine  (peroxisome)
   Genes: Hanpo2_15884 or Hanpo2_96725
   Note: Included by getModelFromHomology

81. L-erythro-4-hydroxyglutamate:2-oxoglutarate aminotransferase, EC 2.6.1.1
   2-oxoglutarate + erythro-4-hydroxy-L-glutamic acid -> 4-hydroxy-2-oxoglutarate + L-glutamate  (peroxisome)
   Genes: Hanpo2_15884 or Hanpo2_96725
   Note: Included by getModelFromHomology

82. citrate synthase, peroxisomal, EC 2.3.3.16
   acetyl-CoA + H2O + oxaloacetate -> citrate + CoA + H+  (peroxisome)
   Genes: Hanpo2_16058
   Note: Included by getModelFromHomology

83. malate dehydrogenase, peroxisomal, EC 1.1.1.37
   (S)-malate + NAD <-> H+ + NADH + oxaloacetate  (peroxisome)
   Genes: Hanpo2_16957 or Hanpo2_83598
   Note: Included by getModelFromHomology

84. itaconate-CoA ligase (ADP-forming), EC 6.2.1.5
   ATP + CoA + itaconate <-> ADP + itaconyl-CoA + phosphate  (mitochondrion)
   Genes: Hanpo2_17475 and Hanpo2_52668
   Note: Included by getModelFromHomology

85. L-threonine deaminase, EC 4.3.1.19
   L-threonine -> 2-oxobutanoate + ammonium  (mitochondrion)
   Genes: Hanpo2_15860
   Note: Included by getModelFromHomology

86. malate synthase, EC 2.3.3.9
   acetyl-CoA + glyoxylate + H2O -> (S)-malate + CoA + H+  (peroxisome)
   Genes: Hanpo2_98584
   Note: Included by getModelFromHomology

87. methylisocitrate lyase, EC 4.1.3.30
   (2S,3R)-3-hydroxybutane-1,2,3-tricarboxylic acid -> pyruvate + succinate  (mitochondrion)
   Genes: Hanpo2_17519
   Note: Included by getModelFromHomology

88. formaldehyde dehydrogenase, EC 1.1.1.-, 1.1.1.1, 1.1.1.284
   formaldehyde + glutathione + NAD -> H+ + NADH + S-formylglutathione  (cytoplasm)
   Genes: Hanpo2_97210
   Note: Included by getModelFromHomology

89. S-formylglutathione hydralase, EC 3.1.2.12
   H2O + S-formylglutathione <-> formate + glutathione + H+  (cytoplasm)
   Genes: Hanpo2_16581
   Note: Included by getModelFromHomology

90. formate dehydrogenase, EC 1.2.1.2
   formate + NAD -> CO2 + NADH  (cytoplasm)
   Genes: Hanpo2_80896
   Note: Included by getModelFromHomology